Organism: Davidia involucrata
Source: MapMan bin assignment (PLAZA 5.0)

FCP families (19):
Dinv19816, Dinv07534, Dinv10620, Dinv30679, Dinv10323, Dinv17560, Dinv32296, Dinv40846, Dinv22768, Dinv40535, Dinv03586, Dinv18817, Dinv12734, Dinv41388, Dinv34933, Dinv14838, Dinv23116, Dinv17997, Dinv01848

Subgroup 2 (1):
Dinv28939

MapMan bin: Protein modification > phosphorylation > protein aspartate phosphatase superfamily
Identifier: 18.4.26
Parent bin: Protein modification > phosphorylation
Child terms with annotated genes: Protein modification > phosphorylation > protein aspartate phosphatase superfamily > FCP phosphatase families (19); Protein modification > phosphorylation > protein aspartate phosphatase superfamily > phosphatase (EYA) (1)
